Tp57577_TGAC_v2_gene7566 targets
Trifolium pratense, PlantRegMap

Method: promoter motif matches that lie in conserved elements or pass the FunTFBS conservation filter

Targets with a functional binding site (FunTFBS) (205):
Tp57577_TGAC_v2_gene14838, Tp57577_TGAC_v2_gene23160, Tp57577_TGAC_v2_gene23197, Tp57577_TGAC_v2_gene5260, Tp57577_TGAC_v2_gene21443, Tp57577_TGAC_v2_gene35605, Tp57577_TGAC_v2_gene32462, Tp57577_TGAC_v2_gene12446, Tp57577_TGAC_v2_gene12367, Tp57577_TGAC_v2_gene34359, Tp57577_TGAC_v2_gene36428, Tp57577_TGAC_v2_gene15031, Tp57577_TGAC_v2_gene8618, Tp57577_TGAC_v2_gene12311, Tp57577_TGAC_v2_gene4777, Tp57577_TGAC_v2_gene14612, Tp57577_TGAC_v2_gene39159, Tp57577_TGAC_v2_gene33795, Tp57577_TGAC_v2_gene8581, Tp57577_TGAC_v2_gene1666, Tp57577_TGAC_v2_gene17602, Tp57577_TGAC_v2_gene10748, Tp57577_TGAC_v2_gene14195, Tp57577_TGAC_v2_gene28202, Tp57577_TGAC_v2_gene15900,
Tp57577_TGAC_v2_gene23137, Tp57577_TGAC_v2_gene10249, Tp57577_TGAC_v2_gene30892, Tp57577_TGAC_v2_gene5655, Tp57577_TGAC_v2_gene2200, Tp57577_TGAC_v2_gene26616, Tp57577_TGAC_v2_gene31879, Tp57577_TGAC_v2_gene12444, Tp57577_TGAC_v2_gene7753, Tp57577_TGAC_v2_gene37930, Tp57577_TGAC_v2_gene8754, Tp57577_TGAC_v2_gene14001, Tp57577_TGAC_v2_gene2937, Tp57577_TGAC_v2_gene39111, Tp57577_TGAC_v2_gene16307, Tp57577_TGAC_v2_gene16767, Tp57577_TGAC_v2_gene26900, Tp57577_TGAC_v2_gene36793, Tp57577_TGAC_v2_gene34241, Tp57577_TGAC_v2_gene38084, Tp57577_TGAC_v2_gene24224, Tp57577_TGAC_v2_gene21955, Tp57577_TGAC_v2_gene34802, Tp57577_TGAC_v2_gene19481, Tp57577_TGAC_v2_gene37675,
Tp57577_TGAC_v2_gene30257, Tp57577_TGAC_v2_gene15102, Tp57577_TGAC_v2_gene21416, Tp57577_TGAC_v2_gene13587, Tp57577_TGAC_v2_gene9224, Tp57577_TGAC_v2_gene1391, Tp57577_TGAC_v2_gene15376, Tp57577_TGAC_v2_gene11684, Tp57577_TGAC_v2_gene30141, Tp57577_TGAC_v2_gene10427, Tp57577_TGAC_v2_gene5029, Tp57577_TGAC_v2_gene17280, Tp57577_TGAC_v2_gene12293, Tp57577_TGAC_v2_gene16457, Tp57577_TGAC_v2_gene9397, Tp57577_TGAC_v2_gene8498, Tp57577_TGAC_v2_gene32705, Tp57577_TGAC_v2_gene2722, Tp57577_TGAC_v2_gene39688, Tp57577_TGAC_v2_gene3468, Tp57577_TGAC_v2_gene36876, Tp57577_TGAC_v2_gene14317, Tp57577_TGAC_v2_gene23213, Tp57577_TGAC_v2_gene9210, Tp57577_TGAC_v2_gene37755,
Tp57577_TGAC_v2_gene38339, Tp57577_TGAC_v2_gene23932, Tp57577_TGAC_v2_gene23668, Tp57577_TGAC_v2_gene19756, Tp57577_TGAC_v2_gene34335, Tp57577_TGAC_v2_gene14013, Tp57577_TGAC_v2_gene3285, Tp57577_TGAC_v2_gene12524, Tp57577_TGAC_v2_gene35228, Tp57577_TGAC_v2_gene12920, Tp57577_TGAC_v2_gene26069, Tp57577_TGAC_v2_gene1392, Tp57577_TGAC_v2_gene13102, Tp57577_TGAC_v2_gene16166, Tp57577_TGAC_v2_gene18803, Tp57577_TGAC_v2_gene19107, Tp57577_TGAC_v2_gene21124, Tp57577_TGAC_v2_gene2713, Tp57577_TGAC_v2_gene17402, Tp57577_TGAC_v2_gene14370, Tp57577_TGAC_v2_gene681, Tp57577_TGAC_v2_gene3256, Tp57577_TGAC_v2_gene5104, Tp57577_TGAC_v2_gene8373, Tp57577_TGAC_v2_gene13952,
Tp57577_TGAC_v2_gene18061, Tp57577_TGAC_v2_gene4170, Tp57577_TGAC_v2_gene30073, Tp57577_TGAC_v2_gene37717, Tp57577_TGAC_v2_gene34188, Tp57577_TGAC_v2_gene7857, Tp57577_TGAC_v2_gene28075, Tp57577_TGAC_v2_gene8103, Tp57577_TGAC_v2_gene22912, Tp57577_TGAC_v2_gene17996, Tp57577_TGAC_v2_gene30081, Tp57577_TGAC_v2_gene33600, Tp57577_TGAC_v2_gene9229, Tp57577_TGAC_v2_gene1849, Tp57577_TGAC_v2_gene1978, Tp57577_TGAC_v2_gene6857, Tp57577_TGAC_v2_gene24513, Tp57577_TGAC_v2_gene8980, Tp57577_TGAC_v2_gene23390, Tp57577_TGAC_v2_gene32184, Tp57577_TGAC_v2_gene23784, Tp57577_TGAC_v2_gene38049, Tp57577_TGAC_v2_gene1708, Tp57577_TGAC_v2_gene6531, Tp57577_TGAC_v2_gene9809,
Tp57577_TGAC_v2_gene9894, Tp57577_TGAC_v2_gene37125, Tp57577_TGAC_v2_gene37537, Tp57577_TGAC_v2_gene9870, Tp57577_TGAC_v2_gene28284, Tp57577_TGAC_v2_gene1369, Tp57577_TGAC_v2_gene11160, Tp57577_TGAC_v2_gene6354, Tp57577_TGAC_v2_gene13626, Tp57577_TGAC_v2_gene2931, Tp57577_TGAC_v2_gene16677, Tp57577_TGAC_v2_gene4143, Tp57577_TGAC_v2_gene5600, Tp57577_TGAC_v2_gene4860, Tp57577_TGAC_v2_gene12475, Tp57577_TGAC_v2_gene37409, Tp57577_TGAC_v2_gene35733, Tp57577_TGAC_v2_gene11545, Tp57577_TGAC_v2_gene15845, Tp57577_TGAC_v2_gene27745, Tp57577_TGAC_v2_gene26432, Tp57577_TGAC_v2_gene17997, Tp57577_TGAC_v2_gene5071, Tp57577_TGAC_v2_gene13286, Tp57577_TGAC_v2_gene33451,
Tp57577_TGAC_v2_gene13674, Tp57577_TGAC_v2_gene23671, Tp57577_TGAC_v2_gene23322, Tp57577_TGAC_v2_gene15542, Tp57577_TGAC_v2_gene23427, Tp57577_TGAC_v2_gene19834, Tp57577_TGAC_v2_gene2967, Tp57577_TGAC_v2_gene38418, Tp57577_TGAC_v2_gene39181, Tp57577_TGAC_v2_gene23865, Tp57577_TGAC_v2_gene35915, Tp57577_TGAC_v2_gene4758, Tp57577_TGAC_v2_gene37772, Tp57577_TGAC_v2_gene12814, Tp57577_TGAC_v2_gene14376, Tp57577_TGAC_v2_gene33433, Tp57577_TGAC_v2_gene22440, Tp57577_TGAC_v2_gene12940, Tp57577_TGAC_v2_gene32703, Tp57577_TGAC_v2_gene3370, Tp57577_TGAC_v2_gene13101, Tp57577_TGAC_v2_gene34336, Tp57577_TGAC_v2_gene18283, Tp57577_TGAC_v2_gene15320, Tp57577_TGAC_v2_gene17656,
Tp57577_TGAC_v2_gene6713, Tp57577_TGAC_v2_gene34287, Tp57577_TGAC_v2_gene9679, Tp57577_TGAC_v2_gene19501, Tp57577_TGAC_v2_gene15829, Tp57577_TGAC_v2_gene12556, Tp57577_TGAC_v2_gene16456, Tp57577_TGAC_v2_gene9716, Tp57577_TGAC_v2_gene27957, Tp57577_TGAC_v2_gene37542, Tp57577_TGAC_v2_gene10575, Tp57577_TGAC_v2_gene16690, Tp57577_TGAC_v2_gene18270, Tp57577_TGAC_v2_gene39179, Tp57577_TGAC_v2_gene17665, Tp57577_TGAC_v2_gene33255, Tp57577_TGAC_v2_gene6693, Tp57577_TGAC_v2_gene18122, Tp57577_TGAC_v2_gene32709, Tp57577_TGAC_v2_gene26256, Tp57577_TGAC_v2_gene4071, Tp57577_TGAC_v2_gene16870, Tp57577_TGAC_v2_gene24460, Tp57577_TGAC_v2_gene10205, Tp57577_TGAC_v2_gene31235,
Tp57577_TGAC_v2_gene35202, Tp57577_TGAC_v2_gene28851, Tp57577_TGAC_v2_gene5295, Tp57577_TGAC_v2_gene27163, Tp57577_TGAC_v2_gene38632

Targets with a motif in a conserved element (175):
Tp57577_TGAC_v2_gene10039, Tp57577_TGAC_v2_gene10089, Tp57577_TGAC_v2_gene10135, Tp57577_TGAC_v2_gene10203, Tp57577_TGAC_v2_gene10446, Tp57577_TGAC_v2_gene10516, Tp57577_TGAC_v2_gene10683, Tp57577_TGAC_v2_gene11279, Tp57577_TGAC_v2_gene11282, Tp57577_TGAC_v2_gene11363, Tp57577_TGAC_v2_gene11599, Tp57577_TGAC_v2_gene11631, Tp57577_TGAC_v2_gene11941, Tp57577_TGAC_v2_gene11969, Tp57577_TGAC_v2_gene12109, Tp57577_TGAC_v2_gene12230, Tp57577_TGAC_v2_gene12472, Tp57577_TGAC_v2_gene12502, Tp57577_TGAC_v2_gene1265, Tp57577_TGAC_v2_gene1273, Tp57577_TGAC_v2_gene12935, Tp57577_TGAC_v2_gene1339, Tp57577_TGAC_v2_gene13455, Tp57577_TGAC_v2_gene1349, Tp57577_TGAC_v2_gene13807,
Tp57577_TGAC_v2_gene14271, Tp57577_TGAC_v2_gene14332, Tp57577_TGAC_v2_gene14442, Tp57577_TGAC_v2_gene14530, Tp57577_TGAC_v2_gene15166, Tp57577_TGAC_v2_gene15174, Tp57577_TGAC_v2_gene15369, Tp57577_TGAC_v2_gene15488, Tp57577_TGAC_v2_gene16353, Tp57577_TGAC_v2_gene16631, Tp57577_TGAC_v2_gene16695, Tp57577_TGAC_v2_gene16928, Tp57577_TGAC_v2_gene16944, Tp57577_TGAC_v2_gene1771, Tp57577_TGAC_v2_gene17862, Tp57577_TGAC_v2_gene17937, Tp57577_TGAC_v2_gene18721, Tp57577_TGAC_v2_gene19321, Tp57577_TGAC_v2_gene19333, Tp57577_TGAC_v2_gene19361, Tp57577_TGAC_v2_gene19527, Tp57577_TGAC_v2_gene19553, Tp57577_TGAC_v2_gene1967, Tp57577_TGAC_v2_gene19848, Tp57577_TGAC_v2_gene20078,
Tp57577_TGAC_v2_gene20292, Tp57577_TGAC_v2_gene2174, Tp57577_TGAC_v2_gene21759, Tp57577_TGAC_v2_gene2234, Tp57577_TGAC_v2_gene22513, Tp57577_TGAC_v2_gene22516, Tp57577_TGAC_v2_gene22716, Tp57577_TGAC_v2_gene22806, Tp57577_TGAC_v2_gene22896, Tp57577_TGAC_v2_gene23463, Tp57577_TGAC_v2_gene23691, Tp57577_TGAC_v2_gene24520, Tp57577_TGAC_v2_gene24708, Tp57577_TGAC_v2_gene24762, Tp57577_TGAC_v2_gene24839, Tp57577_TGAC_v2_gene25392, Tp57577_TGAC_v2_gene25394, Tp57577_TGAC_v2_gene2542, Tp57577_TGAC_v2_gene25625, Tp57577_TGAC_v2_gene25791, Tp57577_TGAC_v2_gene26125, Tp57577_TGAC_v2_gene26197, Tp57577_TGAC_v2_gene26370, Tp57577_TGAC_v2_gene26376, Tp57577_TGAC_v2_gene2638,
Tp57577_TGAC_v2_gene26414, Tp57577_TGAC_v2_gene26448, Tp57577_TGAC_v2_gene26537, Tp57577_TGAC_v2_gene26664, Tp57577_TGAC_v2_gene26672, Tp57577_TGAC_v2_gene26920, Tp57577_TGAC_v2_gene26949, Tp57577_TGAC_v2_gene27490, Tp57577_TGAC_v2_gene27506, Tp57577_TGAC_v2_gene27751, Tp57577_TGAC_v2_gene2779, Tp57577_TGAC_v2_gene27927, Tp57577_TGAC_v2_gene28290, Tp57577_TGAC_v2_gene28431, Tp57577_TGAC_v2_gene28708, Tp57577_TGAC_v2_gene28979, Tp57577_TGAC_v2_gene29340, Tp57577_TGAC_v2_gene2964, Tp57577_TGAC_v2_gene2975, Tp57577_TGAC_v2_gene30208, Tp57577_TGAC_v2_gene30578, Tp57577_TGAC_v2_gene30732, Tp57577_TGAC_v2_gene31152, Tp57577_TGAC_v2_gene3125, Tp57577_TGAC_v2_gene31283,
Tp57577_TGAC_v2_gene31443, Tp57577_TGAC_v2_gene31601, Tp57577_TGAC_v2_gene31685, Tp57577_TGAC_v2_gene31692, Tp57577_TGAC_v2_gene32090, Tp57577_TGAC_v2_gene32202, Tp57577_TGAC_v2_gene32212, Tp57577_TGAC_v2_gene32769, Tp57577_TGAC_v2_gene32976, Tp57577_TGAC_v2_gene33125, Tp57577_TGAC_v2_gene3343, Tp57577_TGAC_v2_gene33655, Tp57577_TGAC_v2_gene33694, Tp57577_TGAC_v2_gene3372, Tp57577_TGAC_v2_gene33938, Tp57577_TGAC_v2_gene34085, Tp57577_TGAC_v2_gene3448, Tp57577_TGAC_v2_gene34731, Tp57577_TGAC_v2_gene34892, Tp57577_TGAC_v2_gene35265, Tp57577_TGAC_v2_gene3527, Tp57577_TGAC_v2_gene35287, Tp57577_TGAC_v2_gene35634, Tp57577_TGAC_v2_gene36517, Tp57577_TGAC_v2_gene36842,
Tp57577_TGAC_v2_gene37020, Tp57577_TGAC_v2_gene37161, Tp57577_TGAC_v2_gene37194, Tp57577_TGAC_v2_gene3720, Tp57577_TGAC_v2_gene37200, Tp57577_TGAC_v2_gene37433, Tp57577_TGAC_v2_gene37510, Tp57577_TGAC_v2_gene3765, Tp57577_TGAC_v2_gene37878, Tp57577_TGAC_v2_gene37888, Tp57577_TGAC_v2_gene3807, Tp57577_TGAC_v2_gene38193, Tp57577_TGAC_v2_gene38206, Tp57577_TGAC_v2_gene38220, Tp57577_TGAC_v2_gene38241, Tp57577_TGAC_v2_gene38243, Tp57577_TGAC_v2_gene38400, Tp57577_TGAC_v2_gene38673, Tp57577_TGAC_v2_gene38810, Tp57577_TGAC_v2_gene39217, Tp57577_TGAC_v2_gene39232, Tp57577_TGAC_v2_gene40234, Tp57577_TGAC_v2_gene4042, Tp57577_TGAC_v2_gene4158, Tp57577_TGAC_v2_gene4470,
Tp57577_TGAC_v2_gene4822, Tp57577_TGAC_v2_gene5253, Tp57577_TGAC_v2_gene5347, Tp57577_TGAC_v2_gene5586, Tp57577_TGAC_v2_gene5649, Tp57577_TGAC_v2_gene6052, Tp57577_TGAC_v2_gene6152, Tp57577_TGAC_v2_gene6203, Tp57577_TGAC_v2_gene6273, Tp57577_TGAC_v2_gene6274, Tp57577_TGAC_v2_gene6324, Tp57577_TGAC_v2_gene6363, Tp57577_TGAC_v2_gene6612, Tp57577_TGAC_v2_gene7009, Tp57577_TGAC_v2_gene7813, Tp57577_TGAC_v2_gene7943, Tp57577_TGAC_v2_gene7957, Tp57577_TGAC_v2_gene8276, Tp57577_TGAC_v2_gene8698, Tp57577_TGAC_v2_gene8990, Tp57577_TGAC_v2_gene8995, Tp57577_TGAC_v2_gene9330, Tp57577_TGAC_v2_gene9595, Tp57577_TGAC_v2_gene9699, Tp57577_TGAC_v2_gene9857
